One subsystem of Pseudomonas_syringae_pv._aesculi_str._2250_SEED_model (yw595/SEED), a genome-scale metabolic model of Pseudomonas amygdali pv. aesculi str. 2250: 11 reactions and 13 genes.
The model file names no subsystems; reactions are grouped by the subsystem or pathway that their identifiers have in BiGG, VMH, KEGG or MetaCyc, so a group may be only a fragment of its pathway.

1. Isocitrate:NADP+ oxidoreductase (decarboxylating), EC 1.1.1.42
   NADP + Isocitrate <=> NADPH + H+ + Oxalosuccinate  (cytosol)
   Genes: peg.3167

2. Oxalosuccinate:NADP+ oxidoreductase (decarboxylating), EC 1.1.1.42
   H+ + Oxalosuccinate => CO2 + 2-Oxoglutarate  (cytosol)
   Genes: peg.3167

3. 2-Oxoglutarate:Thiamin diphosphate 2-oxidoreductase(decarboxylating, EC 1.2.4.2
   2-Oxoglutarate + TPP + H+ => CO2 + 3-Carboxy-1-hydroxypropyl-ThPP  (cytosol)
   Genes: peg.567

4. 3-Carboxy-1-hydroxypropyl-ThPP:lipoamde, EC 1.2.4.2
   Lipoamide + 3-Carboxy-1-hydroxypropyl-ThPP <=> TPP + S-Succinyldihydrolipoamide  (cytosol)
   Genes: peg.567

5. succinyl-CoA:enzyme N6-(dihydrolipoyl)lysine S-succinyltransferase, EC 2.3.1.61
   Succinyl-CoA + Dihydrolipoamide <=> CoA + S-Succinyldihydrolipoamide  (cytosol)
   Genes: peg.568

6. (S)-Malate hydro-lyase, EC 4.2.1.2
   L-Malate <=> H2O + Fumarate  (cytosol)
   Genes: (peg.2052) or (peg.877) or (peg.2156)

7. Succinate:CoA ligase (ADP-forming), EC 6.2.1.5
   ATP + CoA + Succinate <=> ADP + Phosphate + Succinyl-CoA  (cytosol)
   Genes: peg.570 and peg.571

8. Pyruvate:carbon-dioxide ligase (ADP-forming), EC 6.4.1.1
   ATP + Pyruvate + H2CO3 <=> ADP + Phosphate + Oxaloacetate + H+  (cytosol)
   Genes: peg.3611 and peg.3612

9. Citrate oxaloacetate-lyase ((pro-3S)-CH2COO- -> acetyl-CoA), EC 2.3.3.3
   H2O + Acetyl-CoA + Oxaloacetate => CoA + H+ + Citrate  (cytosol)
   Genes: peg.562

10. citrate hydro-lyase, EC 4.2.1.3
   Citrate <=> H2O + cis-Aconitate  (cytosol)
   Genes: (peg.4216) or (peg.1239 and peg.4216)

11. isocitrate hydro-lyase, EC 4.2.1.3
   Isocitrate <=> H2O + cis-Aconitate  (cytosol)
   Genes: (peg.4216) or (peg.1239 and peg.4216)

Genes: peg.3167, peg.2052, peg.877, peg.2156, peg.562, peg.570, peg.571, peg.3611, peg.3612, peg.4216, peg.1239, peg.568, peg.567

Subsystem: Citrate cycle (TCA cycle)